Fatty acid beta-oxidation in Streptomyces venezuelae ATCC 10712

Class: Lipid metabolism. Proteins placed by automatic annotation (unreviewed entries).

Member: 3-hydroxyacyl-CoA dehydrogenase (EC 1.1.1.35). Genes: SVEN_5824 (F2RAP1), SVEN_6413 (F2RF14)
  a (3S)-3-hydroxyacyl-CoA + NAD(+) = a 3-oxoacyl-CoA + NADH + H(+) [RHEA:22432]
